Organism: Sphingomonas sabuli. Proteins placed by automatic annotation (unreviewed entries).

Member: enoyl-[acyl-carrier-protein] reductase (NADH) (EC 1.3.1.9). Genes: fabI (H8M03_06605, A0A7G9KZE2)
  a 2,3-saturated acyl-[ACP] + NAD(+) = a (2E)-enoyl-[ACP] + NADH + H(+) [RHEA:10240]
Member: beta-ketoacyl-[acyl-carrier-protein] synthase III (EC 2.3.1.180). Genes: fabH (H8M03_09660, A0A7G9L0Y0)
  malonyl-[ACP] + acetyl-CoA + H(+) = 3-oxobutanoyl-[ACP] + CO2 + CoA [RHEA:12080]
Member: 3-oxoacyl-[acyl-carrier-protein] reductase (EC 1.1.1.100). Genes: fabG (H8M03_04195, A0A7G9L5T7)
  a (3R)-hydroxyacyl-[ACP] + NADP(+) = a 3-oxoacyl-[ACP] + NADPH + H(+) [RHEA:17397]
Member: beta-ketoacyl-[acyl-carrier-protein] synthase I (EC 2.3.1.41); beta-ketoacyl-[acyl-carrier-protein] synthase II (EC 2.3.1.179). Genes: fabF (H8M03_12315, A0A7G9L2A3)
  a fatty acyl-[ACP] + malonyl-[ACP] + H(+) = a 3-oxoacyl-[ACP] + holo-[ACP] + CO2 [RHEA:22836]
  (9Z)-hexadecenoyl-[ACP] + malonyl-[ACP] + H(+) = 3-oxo-(11Z)-octadecenoyl-[ACP] + holo-[ACP] + CO2 [RHEA:55040]
Other members. Genes: accB (H8M03_12125, A0A7G9L272), acpP (H8M03_12310, A0A7G9L2A2)

Pathway: fatty acid biosynthesis (lipid metabolism) in Sphingomonas sabuli.
